Multi-process regulation > Rop-GTPase regulatory system > RopGEF guanine nucleotide exchange factor activities
Solanum lycopersicum, MapMan bin assignment (PLAZA 5.0)

Identifier: 27.4.3
Parent bin: Multi-process regulation > Rop-GTPase regulatory system
Child terms with annotated genes: Multi-process regulation > Rop-GTPase regulatory system > RopGEF guanine nucleotide exchange factor activities > exchange factor (PRONE) (13); Multi-process regulation > Rop-GTPase regulatory system > RopGEF guanine nucleotide exchange factor activities > exchange factor (DHR2) (1); Multi-process regulation > Rop-GTPase regulatory system > RopGEF guanine nucleotide exchange factor activities > exchange factor (SWAP70) (1)

Multi-process regulation > Rop-GTPase regulatory system > RopGEF guanine nucleotide exchange factor activities > exchange factor (PRONE) (13):
Solyc12g096220.2, LOC101250066, LOC101256509, LOC101248400, LOC101268846, LOC101255922, LOC101251652, Solyc08g006550.4, Solyc07g032730.4, LOC101249771, LOC101268788, Solyc04g082110.4, KPP

Multi-process regulation > Rop-GTPase regulatory system > RopGEF guanine nucleotide exchange factor activities > exchange factor (DHR2) (1):
Solyc08g016050.4

Multi-process regulation > Rop-GTPase regulatory system > RopGEF guanine nucleotide exchange factor activities > exchange factor (SWAP70) (1):
- LOC101250798 (uncharacterized LOC101250798)
